A KEGG organism pathway
Organism: Carboxydothermus hydrogenoformans (Prokaryotes > Bacteria > Clostridia > Carboxydothermus)
Projected from a reference pathway through KEGG orthologs, so not all of it need apply to this organism.

Genes:
* tagO (CHY_2588): undecaprenyl-phosphate N-acetylglucosaminyl 1-phosphate transferase [K02851; EC 2.7.8.33, 2.7.8.35]
* cysE (CHY_2339): serine acetyltransferase [K00640; EC 2.3.1.30]

Name of this pathway: Exopolysaccharide biosynthesis - Carboxydothermus hydrogenoformans
KEGG pathway chy00543
Class: Metabolism > Glycan biosynthesis and metabolism

Extracellular polysaccharides or exopolysaccharides (EPS) are diverse macromolecules synthesized by microorganisms and secreted into the surrounding environment. Major parts of biofilms for bacterial communities are formed by exopolysaccharides, such as colonic acid, alginate, Psl polysaccharide, poly-N-acetyl-glucosamine and vibrio polysaccharide. Other examples of EPSs include amylovoran and stewartan in plant-pathogenic bacteria, as well as industrially used xanthan.
